Acylcarnitine 7-Methylpentadecanoylcarnitine (SMP0123644, PW125100)

Organism: Homo sapiens
Category: Metabolite Pathway / Metabolic

Description:
7-Methylpentadecanoylcarnitine is an acylcarnitine. The general role of acylcarnitines is to transport acyl-groups, organic acids and fatty acids, from the cytoplasm into the mitochondria so that they can be broken down to produce energy. As part of this process, 7-methylpentadecanoic acid is first transported into the cell via the long-chain fatty acid transport protein 1 (FATP1). Once inside the cell it undergoes a reaction to form an acyl-CoA derivative called 7-methylpentadecanoyl-CoA. This reaction is facilitated by the long-chain fatty-acid CoA ligase 1 protein, which adds a CoA moiety to appropriate acyl groups. Many acyl-CoA groups will then further react with other zwitterionic compounds such as carnitine (to form acylcarnitines) and amino acids (to form acyl amides). The carnitine needed to form acylcarnitines inside the cell is transported into the cell by the organic cation/carnitine transporter 2. In forming an acylcarnitine derivative, 7-methylpentadecanoyl-CoA reacts with L-carnitine to form 7-methylpentadecanoylcarnitine. This reaction is catalyzed by carnitine O-palmitoyltransferase. This enzyme resides in the mitochondrial outer membrane. While this reaction takes place, the 7-methylpentadecanoylcarnitine is moved into the mitochondrial intermembrane space. Following the reaction, the newly synthesized acylcarnitine is transported into the mitochondrial matrix by a mitochondrial carnitine/acylcarnitine carrier protein found in the mitochondrial inner membrane. Once in the matrix, 7-methylpentadecanoylcarnitine can react with the carnitine O-palmitoyltransferase 2 enzyme found in the mitochondrial inner membrane to once again form 7-methylpentadecanoyl-CoA and L-carnitine. 7-Methylpentadecanoyl-CoA then enters into the mitochondrial beta-oxidation pathway to form aceytl-CoA. Acetyl-CoA can go on to enter the TCA cycle, or it can react with L-carnitine to form L-acetylcarnitine in a reaction catalyzed by Carnitine O-acetyltransferase. This reaction can occur in both directions, and L-acetylcarnitine and CoA can react to form acetyl-CoA and L-carnitine in certain circumstances. Finally, acetyl-CoA in the cytosol can be catalyzed by acetyl-CoA carboxylase 1 to form malonyl-CoA, which inhibits the action of carnitine O-palmitoyltransferase 1, thereby preventing 7-methylpentadecanoylcarnitine from forming and thereby preventing it from being transported into the mitochondria.

Proteins:
Carnitine O-palmitoyltransferase 1, liver isoform (CPT1A, P50416); Long-chain fatty acid transport protein 1 (SLC27A1, Q6PCB7); Mitochondrial carnitine/acylcarnitine carrier protein (SLC25A20, O43772); Long-chain-fatty-acid--CoA ligase 1 (ACSL1, P33121); Acetyl-CoA carboxylase 1 (ACACA, Q13085); Malonyl-CoA decarboxylase, mitochondrial (MLYCD, O95822); Carnitine O-palmitoyltransferase 2, mitochondrial (CPT2, P23786); Carnitine O-acetyltransferase (CRAT, P43155); Transporter

Genes in the diagram:
SLC22A5

Compounds and other labels in the diagram:
Acetyl-CoA; Adenosine monophosphate; Adenosine triphosphate; Biotin; Carbon dioxide; Coenzyme A; Fatty Acids; L-Acetylcarnitine; L-Carnitine; Magnesium; Malonyl-CoA; Manganese; Pyrophosphate

Reactions among these elements:
1. Malonyl-CoA => Acetyl-CoA + Carbon dioxide; catalysed by Malonyl-CoA decarboxylase, mitochondrial (MLYCD)
2. Acetyl-CoA + L-Carnitine <=> L-Acetylcarnitine + Coenzyme A; catalysed by Carnitine O-acetyltransferase (CRAT)
3. L-Acetylcarnitine + L-Carnitine => Acetyl-CoA + Coenzyme A; catalysed by Carnitine O-acetyltransferase (CRAT)
4. Acetyl-CoA => Malonyl-CoA; catalysed by Acetyl-CoA carboxylase 1 (ACACA)

References:
PMID 1607358, PMID 8584017, PMID 14702039, PMID 12189492, PMID 7892212